Streptomycin biosynthesis - Corynebacterium lizhenjunii
KEGG pathway cliz00521
Organism: Corynebacterium lizhenjunii (Prokaryotes > Bacteria > Actinomycetota > Corynebacterium)
Genes are placed on KEGG's reference pathway by orthology. The organism may not use every step.
Class: Metabolism > Biosynthesis of other secondary metabolites

dTDP-L-Rha biosynthesis, Glc-1P => dTDP-L-Rha (module M00793, complete in this genome)
Step 1: D-Glucose 1-phosphate => dTDP-glucose. dTTP + D-Glucose 1-phosphate <=> Diphosphate + dTDP-glucose (R02328, EC 2.7.7.24). Catalysed by glucose-1-phosphate thymidylyltransferase: rfbA (G7Y31_01200).
Step 2: dTDP-glucose => dTDP-4-oxo-6-deoxy-D-glucose. dTDP-glucose <=> dTDP-4-oxo-6-deoxy-D-glucose + H2O (R06513, EC 4.2.1.46). Catalysed by dTDP-glucose 4,6-dehydratase: rfbB (G7Y31_01225).
Step 3: dTDP-4-oxo-6-deoxy-D-glucose <=> dTDP-4-dehydro-beta-L-rhamnose (R06514, EC 5.1.3.13). Catalysed by dTDP-4-dehydrorhamnose 3,5-epimerase/reductase: G7Y31_01220.
Step 4: dTDP-4-dehydro-beta-L-rhamnose => dTDP-L-rhamnose. dTDP-L-rhamnose + NADP+ <=> dTDP-4-dehydro-beta-L-rhamnose + NADPH + H+ (R02777, EC 1.1.1.133). Catalysed by dTDP-4-dehydrorhamnose 3,5-epimerase/reductase: G7Y31_01220.

Further reactions
  D-Glucose 1-phosphate <=> D-Glucose 6-phosphate (R08639, EC 5.4.2.2). Catalysed by phosphoglucomutase: G7Y31_10025.
  1D-myo-Inositol 3-phosphate => myo-Inositol. 1D-myo-Inositol 3-phosphate + H2O <=> myo-Inositol + Orthophosphate (R01187, EC 3.1.3.25). Catalysed by myo-inositol-1(or 4)-monophosphatase: G7Y31_06990, G7Y31_07790.
  D-Glucose => D-Glucose 6-phosphate. ATP + D-Glucose <=> ADP + D-Glucose 6-phosphate (R00299, EC 2.7.1.2). Catalysed by glucokinase: G7Y31_02120, G7Y31_08130.

Modules complete in this genome
  dTDP-L-Rha biosynthesis, Glc-1P => dTDP-L-Rha (M00793)
